L-methionine biosynthesis via salvage pathway in Digitaria exilis

Class: Amino-acid biosynthesis. Proteins placed by automatic annotation (unreviewed entries).

Sub-pathway: L-methionine from S-methyl-5-thio-alpha-D-ribose 1-phosphate
Step 1 of 6: S-methyl-5-thioribose-1-phosphate isomerase (EC 5.3.1.23). Genes: HU200_034645 (A0A835DWV4), HU200_000567 (A0A835G1D1)
  5-(methylsulfanyl)-alpha-D-ribose 1-phosphate = 5-(methylsulfanyl)-D-ribulose 1-phosphate [RHEA:19989]
Step 3 of 6: acireductone synthase (EC 3.1.3.77); methylthioribulose 1-phosphate dehydratase (EC 4.2.1.109). Genes: HU200_038524 (A0A835BDQ4), HU200_038526 (A0A835BIF7), HU200_011443 (A0A835FGL3), HU200_011441 (A0A835FI66)
  5-methylsulfanyl-2,3-dioxopentyl phosphate + H2O = 1,2-dihydroxy-5-(methylsulfanyl)pent-1-en-3-one + phosphate [RHEA:21700]
  5-(methylsulfanyl)-D-ribulose 1-phosphate = 5-methylsulfanyl-2,3-dioxopentyl phosphate + H2O [RHEA:15549]
Step 5 of 6: acireductone dioxygenase (Ni(2+)-requiring) (EC 1.13.11.53); acireductone dioxygenase (Fe(2+)-requiring) (EC 1.13.11.54). Genes: HU200_023145 (A0A835C1S3), HU200_001293 (A0A835G0R3)
  1,2-dihydroxy-5-(methylsulfanyl)pent-1-en-3-one + O2 = 3-(methylsulfanyl)propanoate + CO + formate + 2 H(+) [RHEA:14161]
  1,2-dihydroxy-5-(methylsulfanyl)pent-1-en-3-one + O2 = 4-methylsulfanyl-2-oxobutanoate + formate + 2 H(+) [RHEA:24504]
Step 5 of 6: acireductone dioxygenase (Fe(2+)-requiring) (EC 1.13.11.54); acireductone dioxygenase (Ni(2+)-requiring) (EC 1.13.11.53). Genes: HU200_052586 (A0A835APJ8), HU200_049238 (A0A835AU46), HU200_042409 (A0A835B549), HU200_022006 (A0A835EXP7)
  1,2-dihydroxy-5-(methylsulfanyl)pent-1-en-3-one + O2 = 4-methylsulfanyl-2-oxobutanoate + formate + 2 H(+) [RHEA:24504]
  1,2-dihydroxy-5-(methylsulfanyl)pent-1-en-3-one + O2 = 3-(methylsulfanyl)propanoate + CO + formate + 2 H(+) [RHEA:14161]
